A KEGG organism pathway
Organism: Thalassovita mediterranea (Prokaryotes > Bacteria > Alphaproteobacteria > Thalassovita)
Derived from the reference map by orthology, which does not show that the pathway is active here.

[Genes]
  KUV46_08105: flagellar hook-basal body complex protein FliE [K02408]
  fliF (KUV46_07960): flagellar M-ring protein FliF [K02409]
  KUV46_07980: hypothetical protein [K02410]
  KUV46_09920: hypothetical protein [K02410]
  KUV46_08090: FliI/YscN family ATPase [K02412; EC 7.4.2.8]
  KUV46_08055: flagellar hook-length control protein FliK [K02414]
  KUV46_07955: flagellar basal body-associated FliL family protein [K02415]
  KUV46_08045: flagellar basal body-associated FliL family protein [K02415]
  KUV46_07970: FliM/FliN family flagellar motor switch protein [K02417]
  KUV46_09910: FliM/FliN family flagellar motor switch protein [K02417]
  fliP (KUV46_07975): flagellar type III secretion system pore protein FliP [K02419]
  KUV46_08110: flagellar biosynthetic protein FliQ [K02420]
  KUV46_08120: flagellar biosynthetic protein FliR [K02421]
  KUV46_08115: flagellar biosynthesis protein FlhA [K02400]
  KUV46_08125: EscU/YscU/HrcU family type III secretion system export apparatus switch protein [K02401]
  flgA (KUV46_08035): flagellar basal body P-ring formation chaperone FlgA [K02386]
  KUV46_08095: flagellar biosynthesis protein FlgB [K02387]
  flgC (KUV46_08100): flagellar basal body rod protein FlgC [K02388]
  KUV46_08050: hypothetical protein [K02389]
  KUV46_08000: flagellar hook-basal body complex protein [K02390]
  KUV46_08025: flagellar hook-basal body complex protein [K02391]
  flgG (KUV46_08030): flagellar basal-body rod protein FlgG [K02392]
  KUV46_08040: flagellar basal body L-ring protein FlgH [K02393]
  KUV46_07985: flagellar basal body P-ring protein FlgI [K02394]
  flgK (KUV46_07995): flagellar hook-associated protein FlgK [K02396]
  KUV46_07990: hypothetical protein [K02397]
  KUV46_08070: flagellin [K02406]
  motA (KUV46_06245): flagellar motor stator protein MotA [K02556]
  motA (KUV46_08015): flagellar motor stator protein MotA [K02556]
  KUV46_08005: OmpA family protein [K02557]
  KUV46_12740: flagellar motor protein MotB [K02557]
  rpoD (KUV46_01680): RNA polymerase sigma factor RpoD [K03086]
  rpoN (KUV46_07920): RNA polymerase factor sigma-54 [K03092]

Name of this pathway: Flagellar assembly - Thalassovita mediterranea
KEGG pathway tmd02040
Class: Cellular Processes > Cell motility
